IMP biosynthesis via de novo pathway in Candidatus Methylospira mobilis

Class: Purine metabolism. Proteins placed by automatic annotation (unreviewed entries).

Sub-pathway: IMP from 5-formamido-1-(5-phospho-D-ribosyl)imidazole-4-carboxamide
Step 1 of 1: IMP cyclohydrolase (EC 3.5.4.10); phosphoribosylaminoimidazolecarboxamide formyltransferase (EC 2.1.2.3). Genes: purH (F6R98_20870, A0A5Q0BRT0)
  IMP + H2O = 5-formamido-1-(5-phospho-D-ribosyl)imidazole-4-carboxamide [RHEA:18445]
  (6R)-10-formyltetrahydrofolate + 5-amino-1-(5-phospho-beta-D-ribosyl)imidazole-4-carboxamide = 5-formamido-1-(5-phospho-D-ribosyl)imidazole-4-carboxamide + (6S)-5,6,7,8-tetrahydrofolate [RHEA:22192]

Sub-pathway: N(1)-(5-phospho-D-ribosyl)glycinamide from 5-phospho-alpha-D-ribose 1-diphosphate
Step 1 of 2: amidophosphoribosyltransferase (EC 2.4.2.14). Genes: purF (F6R98_08030, A0A5Q0BFD0)
  5-phospho-beta-D-ribosylamine + L-glutamate + diphosphate = 5-phospho-alpha-D-ribose 1-diphosphate + L-glutamine + H2O [RHEA:14905]
Step 2 of 2: phosphoribosylamine--glycine ligase (EC 6.3.4.13). Genes: purD (F6R98_06425, A0A5Q0BKL3)
  5-phospho-beta-D-ribosylamine + glycine + ATP = N(1)-(5-phospho-beta-D-ribosyl)glycinamide + ADP + phosphate + H(+) [RHEA:17453]

Sub-pathway: N(2)-formyl-N(1)-(5-phospho-D-ribosyl)glycinamide from N(1)-(5-phospho-D-ribosyl)glycinamide (10-formyl THF route)
Step 1 of 1: phosphoribosylglycinamide formyltransferase 1 (EC 2.1.2.2). Genes: purN (F6R98_20350, A0A5Q0BRI6)
  N(1)-(5-phospho-beta-D-ribosyl)glycinamide + (6R)-10-formyltetrahydrofolate = N(2)-formyl-N(1)-(5-phospho-beta-D-ribosyl)glycinamide + (6S)-5,6,7,8-tetrahydrofolate + H(+) [RHEA:15053]

Sub-pathway: 5-amino-1-(5-phospho-D-ribosyl)imidazole from N(2)-formyl-N(1)-(5-phospho-D-ribosyl)glycinamide
Step 1 of 2: phosphoribosylformylglycinamidine synthase (EC 6.3.5.3). Genes: purL (F6R98_16565, A0A5Q0BJJ4)
  N(2)-formyl-N(1)-(5-phospho-beta-D-ribosyl)glycinamide + L-glutamine + ATP + H2O = 2-formamido-N(1)-(5-O-phospho-beta-D-ribosyl)acetamidine + L-glutamate + ADP + phosphate + H(+) [RHEA:17129]
Step 2 of 2: phosphoribosylformylglycinamidine cyclo-ligase (EC 6.3.3.1). Genes: purM (F6R98_09715, A0A5Q0BSI3)
  2-formamido-N(1)-(5-O-phospho-beta-D-ribosyl)acetamidine + ATP = 5-amino-1-(5-phospho-beta-D-ribosyl)imidazole + ADP + phosphate + H(+) [RHEA:23032]

Sub-pathway: 5-amino-1-(5-phospho-D-ribosyl)imidazole-4-carboxylate from 5-amino-1-(5-phospho-D-ribosyl)imidazole (N5-CAIR route)
Step 1 of 2: 5-(carboxyamino)imidazole ribonucleotide synthase (EC 6.3.4.18). Genes: purK (F6R98_09610, A0A5Q0BS79)
  5-amino-1-(5-phospho-beta-D-ribosyl)imidazole + hydrogencarbonate + ATP = 5-carboxyamino-1-(5-phospho-D-ribosyl)imidazole + ADP + phosphate + 2 H(+) [RHEA:19317]
Step 2 of 2: 5-(carboxyamino)imidazole ribonucleotide mutase (EC 5.4.99.18). Genes: purE (F6R98_09605, A0A5Q0BKV8)
  5-carboxyamino-1-(5-phospho-D-ribosyl)imidazole + H(+) = 5-amino-1-(5-phospho-D-ribosyl)imidazole-4-carboxylate [RHEA:13193]

Sub-pathway: 5-amino-1-(5-phospho-D-ribosyl)imidazole-4-carboxamide from 5-amino-1-(5-phospho-D-ribosyl)imidazole-4-carboxylate
Step 1 of 2: phosphoribosylaminoimidazolesuccinocarboxamide synthase (EC 6.3.2.6). Genes: purC (F6R98_20130, A0A5Q0BM16)
  5-amino-1-(5-phospho-D-ribosyl)imidazole-4-carboxylate + L-aspartate + ATP = (2S)-2-[5-amino-1-(5-phospho-beta-D-ribosyl)imidazole-4-carboxamido]succinate + ADP + phosphate + 2 H(+) [RHEA:22628]
Step 2 of 2: adenylosuccinate lyase (EC 4.3.2.2). Genes: purB (F6R98_00715, A0A5Q0BC18)
  (2S)-2-[5-amino-1-(5-phospho-beta-D-ribosyl)imidazole-4-carboxamido]succinate = 5-amino-1-(5-phospho-beta-D-ribosyl)imidazole-4-carboxamide + fumarate [RHEA:23920]
  N(6)-(1,2-dicarboxyethyl)-AMP = fumarate + AMP [RHEA:16853]
